# RNA biosynthesis > transcriptional regulation > AP2/ERF  transcription factor superfamily

Organism: Brassica rapa
Source: MapMan bin assignment (PLAZA 5.0)

RNA biosynthesis > transcriptional regulation > AP2/ERF  transcription factor superfamily > transcription factor (ERF) (125):
- BraA01t00391Z
- BraA01t00899Z
- BraA01t00900Z
- BraA01t01448Z
- BraA01t01876Z
- BraA01t03303Z
- BraA01t03305Z
- BraA01t03534Z
- BraA01t03812Z
- BraA01t03928Z
- BraA01t03987Z
- BraA02t04911Z
- BraA02t04925Z
- BraA02t05159Z
- BraA02t05197Z
- BraA02t05458Z
- BraA02t05533Z
- BraA02t06179Z
- BraA02t06580Z
- BraA02t06765Z
- BraA02t07863Z
- BraA02t08107Z
- BraA02t08430Z
- BraA02t08950Z
- BraA02t09100Z
- BraA02t09117Z
- BraA02t09273Z
- BraA03t09675Z
- BraA03t09958Z
- BraA03t10219Z
- BraA03t10280Z
- BraA03t10815Z
- BraA03t11018Z
- BraA03t12107Z
- BraA03t13017Z
- BraA03t13070Z
- BraA03t13321Z
- BraA03t13847Z
- BraA03t13848Z
- BraA03t14541Z
- BraA03t14761Z
- BraA03t14762Z
- BraA03t14828Z
- BraA03t15366Z
- BraA04t17557Z
- BraA04t17926Z
- BraA04t18096Z
- BraA04t18813Z
- BraA05t19145Z
- BraA05t19475Z
- BraA05t20135Z
- BraA05t20371Z
- BraA05t20747Z
- BraA05t21737Z
- BraA05t22108Z
- BraA05t22246Z
- BraA05t22327Z
- BraA06t23342Z
- BraA06t23504Z
- BraA06t24069Z
- BraA06t24316Z
- BraA06t25801Z
- BraA06t26092Z
- BraA06t26520Z
- BraA06t26534Z
- BraA06t27155Z
- BraA06t27387Z
- BraA06t27388Z
- BraA07t28724Z
- BraA07t28725Z
- BraA07t28917Z
- BraA07t28918Z
- BraA07t28932Z
- BraA07t29014Z
- BraA07t29170Z
- BraA07t29418Z
- BraA07t30205Z
- BraA07t30662Z
- BraA07t30722Z
- BraA07t30826Z
- BraA07t31414Z
- BraA08t32189Z
- BraA08t32232Z
- BraA08t33297Z
- BraA08t33298Z
- BraA08t33651Z
- BraA08t33987Z
- BraA08t34027Z
- BraA08t34515Z
- BraA08t34516Z
- BraA08t34540Z
- BraA08t34616Z
- BraA08t34769Z
- BraA08t35084Z
- BraA09t36264Z
- BraA09t36270Z
- BraA09t36390Z
- BraA09t36534Z
- BraA09t37651Z
- BraA09t37895Z
- BraA09t37897Z
- BraA09t39278Z
- BraA09t39281Z
- BraA09t39300Z
- BraA09t39446Z
- BraA09t40792Z
- BraA09t41518Z
- BraA09t41699Z
- BraA09t41706Z
- BraA09t42042Z
- BraA09t42122Z
- BraA09t42278Z
- BraA10t42501Z
- BraA10t42548Z
- BraA10t42742Z
- BraA10t43165Z
- BraA10t44068Z
- BraA10t44164Z
- BraA10t44511Z
- BraA10t44550Z
- BraA10t44711Z
- BraA10t44957Z
- BraA10t44976Z
- BraSC35t46006Z
- BraSC79t46687Z

RNA biosynthesis > transcriptional regulation > AP2/ERF  transcription factor superfamily > transcription factor (DREB) (98):
- BraA01t00072Z
- BraA01t00167Z
- BraA01t00522Z
- BraA01t01891Z
- BraA01t01976Z
- BraA01t04206Z
- BraA02t04848Z
- BraA02t05089Z
- BraA02t05449Z
- BraA02t06266Z
- BraA02t06777Z
- BraA02t06778Z
- BraA02t07035Z
- BraA02t07201Z
- BraA02t09293Z
- BraA03t09592Z
- BraA03t10212Z
- BraA03t10957Z
- BraA03t11223Z
- BraA03t11266Z
- BraA03t11489Z
- BraA03t11700Z
- BraA03t12847Z
- BraA03t14108Z
- BraA03t14673Z
- BraA03t14848Z
- BraA03t15201Z
- BraA03t15558Z
- BraA03t15639Z
- BraA04t16026Z
- BraA04t16546Z
- BraA04t17304Z
- BraA04t17401Z
- BraA04t17585Z
- BraA04t18213Z
- BraA04t18286Z
- BraA04t18532Z
- BraA04t18818Z
- BraA05t19480Z
- BraA05t19587Z
- BraA05t19736Z
- BraA05t19940Z
- BraA05t21195Z
- BraA05t21304Z
- BraA05t22149Z
- BraA05t22616Z
- BraA06t24093Z
- BraA06t24649Z
- BraA06t26128Z
- BraA06t26129Z
- BraA06t26564Z
- BraA07t29176Z
- BraA07t29403Z
- BraA07t30150Z
- BraA07t30413Z
- BraA07t30525Z
- BraA07t30555Z
- BraA07t30710Z
- BraA07t31337Z
- BraA07t31341Z
- BraA07t31601Z
- BraA07t31641Z
- BraA07t31797Z
- BraA07t31852Z
- BraA08t32599Z
- BraA08t33742Z
- BraA08t33980Z
- BraA08t34062Z
- BraA08t34063Z
- BraA08t34065Z
- BraA08t34289Z
- BraA08t34929Z
- BraA08t35194Z
- BraA08t35196Z
- BraA09t36249Z
- BraA09t36598Z
- BraA09t36985Z
- BraA09t36988Z
- BraA09t37079Z
- BraA09t37120Z
- BraA09t37215Z
- BraA09t38808Z
- BraA09t39682Z
- BraA09t39733Z
- BraA09t39800Z
- BraA09t40498Z
- BraA09t40704Z
- BraA09t41252Z
- BraA09t41325Z
- BraA09t41723Z
- BraA09t42241Z
- BraA10t42343Z
- BraA10t43060Z
- BraA10t43061Z
- BraA10t43956Z
- BraA10t44176Z
- BraA10t44676Z
- BraA10t45121Z

RNA biosynthesis > transcriptional regulation > AP2/ERF  transcription factor superfamily > transcription factor (AP2) (27):
BraA02t05382Z BraA03t11845Z BraA06t24377Z BraA05t19237Z BraA06t23468Z BraA02t05035Z BraA09t40253Z BraA01t00127Z BraA01t00169Z BraA10t43810Z BraA07t29889Z BraA03t15556Z BraA01t03502Z BraA10t44758Z BraA07t29404Z BraA07t29616Z BraA03t15609Z BraA02t05741Z BraA03t09803Z BraA07t31979Z BraA10t44255Z BraA05t20878Z BraA02t06856Z BraA08t34245Z BraA03t11556Z
BraA09t40193Z BraA06t26162Z

RNA biosynthesis > transcriptional regulation > AP2/ERF  transcription factor superfamily > transcription factor (APD1) (1):
BraA08t32730Z

RNA biosynthesis > transcriptional regulation > AP2/ERF  transcription factor superfamily > transcription factor (AP2-RAV) (14):
- BraA02t06600Z
- BraA02t08425Z
- BraA05t20883Z
- BraA05t20907Z
- BraA06t23475Z
- BraA06t23498Z
- BraA06t23499Z
- BraA06t23520Z
- BraA06t24044Z
- BraA06t27170Z
- BraA08t32314Z
- BraA08t34652Z
- BraA09t39460Z
- BraA09t41671Z

Identifier: 15.5.7
Parent bin: RNA biosynthesis > transcriptional regulation
Child terms with annotated genes: RNA biosynthesis > transcriptional regulation > AP2/ERF  transcription factor superfamily > transcription factor (ERF) (125); RNA biosynthesis > transcriptional regulation > AP2/ERF  transcription factor superfamily > transcription factor (DREB) (98); RNA biosynthesis > transcriptional regulation > AP2/ERF  transcription factor superfamily > transcription factor (AP2) (27); RNA biosynthesis > transcriptional regulation > AP2/ERF  transcription factor superfamily > transcription factor (APD1) (1); RNA biosynthesis > transcriptional regulation > AP2/ERF  transcription factor superfamily > transcription factor (AP2-RAV) (14)
